Organism: Symmachiella dynata. Proteins placed by automatic annotation (unreviewed entries).

Sub-pathway: 7,8-dihydroneopterin triphosphate from GTP
Step 1 of 1: GTP cyclohydrolase I (EC 3.5.4.16). Genes: folE (Mal52_06650, A0A517ZIA9)
  GTP + H2O = 7,8-dihydroneopterin 3'-triphosphate + formate + H(+) [RHEA:17473]

Pathway: 7,8-dihydroneopterin triphosphate biosynthesis (cofactor biosynthesis) in Symmachiella dynata.
